Streptococcus pyogenes SASM4-Duke

Carbohydrate-active enzymes of this genome, by CAZy family (locus or protein name [GenBank protein]).
Taxonomy ID: 1314
Lineage: cellular organisms; Bacteria; Bacillati; Bacillota; Bacilli; Lactobacillales; Streptococcaceae; Streptococcus
Glycoside Hydrolases (GH) in 27 proteins; GlycosylTransferases (GT) in 14 proteins; Polysaccharide Lyases (PL) in 4 proteins; Carbohydrate Esterases (CE) in 2 proteins; Carbohydrate-Binding Modules (CBM) in 5 proteins

GH1 (4): D1F63_02640 [AYJ01996.1]; D1F63_07150 [AYJ02828.1]; D1F63_06080 [AYJ02635.1]; D1F63_08575 (LacG) [AYJ03073.1]
GH2 (1): D1F63_07110 [AYJ02820.1]
GH13 (2): D1F63_09300 (TreC) [AYJ03208.1]; D1F63_08805 [AYJ03116.1]
GH13+CBM20 (1): D1F63_05985 [AYJ02617.1]
GH18 (1): D1F63_08095 [AYJ02990.1]
GH23 (1): D1F63_05315 [AYJ02489.1]
GH25 (1): D1F63_02740 [AYJ02015.1]
GH32 (1): D1F63_08105 [AYJ02992.1]
GH38 (1): D1F63_07170 [AYJ02832.1]
GH73 (6): D1F63_03600 [AYJ02178.1]; D1F63_04190 [AYJ02285.1]; D1F63_04195 [AYJ02286.1]; D1F63_03240 [AYJ02110.1]; D1F63_07905 [AYJ02954.1]; D1F63_04640 [AYJ02364.1]
GH77 (1): D1F63_05940 (MalQ) [AYJ02608.1]
GH84 (1): D1F63_07155 [AYJ02829.1]
GH88 (1): D1F63_02845 [AYJ02034.1]
GH125 (1): D1F63_07165 [AYJ02831.1]
GHnc (2): D1F63_06525 [AYJ02715.1]; D1F63_09705 [AYJ03283.1]
GT2 (4): D1F63_03880 [AYJ02228.1]; D1F63_03910 [AYJ02233.1]; D1F63_02345 [AYJ01944.1]; D1F63_03895 [AYJ02230.1]
GT4 (3): D1F63_03875 [AYJ02227.1]; D1F63_02375 [AYJ01950.1]; D1F63_02370 [AYJ01949.1]
GT28 (1): D1F63_06855 [AYJ02772.1]
GT35 (1): D1F63_05935 (GlgP) [AYJ02607.1]
GT51 (3): D1F63_00665 [AYJ01653.1]; D1F63_09155 [AYJ03183.1]; D1F63_07425 [AYJ02868.1]
GT81 (1): D1F63_02510 [AYJ01977.1]
GT119 (1): D1F63_02770 [AYJ02020.1]
PL8 (1): D1F63_04795 [AYJ02394.1]
PL12 (1): D1F63_02825 [AYJ02030.1]
PL16 (1): D1F63_06555 [AYJ02721.1]
PLnc (1): D1F63_03205 [AYJ02103.1]
CE4 (1): D1F63_06270 [AYJ02670.1]
CE9 (1): D1F63_07600 (NagA) [AYJ02900.1]
CBM34+GH13 (1): D1F63_05990 [AYJ02618.1]
CBM41+CBM41+CBM48+GH13 (1): D1F63_08795 [AYJ03114.1]
CBM50 (1): D1F63_02075 [AYJ01899.1]